Organism: Pseudomonas nabeulensis. Proteins placed by automatic annotation (unreviewed entries).

Sub-pathway: UDP-alpha-D-glucuronate from UDP-alpha-D-glucose
Step 1 of 1: UDP-glucose 6-dehydrogenase (EC 1.1.1.22). Genes: DYL61_29945 (A0A4Z0AGQ5)
  UDP-alpha-D-glucose + 2 NAD(+) + H2O = UDP-alpha-D-glucuronate + 2 NADH + 3 H(+) [RHEA:23596]

Pathway: UDP-alpha-D-glucuronate biosynthesis (nucleotide-sugar biosynthesis) in Pseudomonas nabeulensis.
